Aminoacyl-tRNA synthetases in Actinopolyspora erythraea YIM 90600

Genome GCF_002263515.1 (Actinomycetota); 21 of 26 orthologous groups present.

- AlaS, Alanyl-tRNA synthetase (COG0013; EC 6.1.1.7): CDG81_RS15160 (WP_043574546.1, 892 aa)
  tRNA(Ala) + L-alanine + ATP = L-alanyl-tRNA(Ala) + AMP + diphosphate
- ArgS, Arginyl-tRNA synthetase (COG0018; EC 6.1.1.19): CDG81_RS05100 (WP_043576975.1, 554 aa)
  tRNA(Arg) + L-arginine + ATP = L-arginyl-tRNA(Arg) + AMP + diphosphate
- AspS, Aspartyl-tRNA synthetase (COG0173; EC 6.1.1.12): CDG81_RS15205 (WP_198319586.1, 600 aa)
  tRNA(Asp) + L-aspartate + ATP = L-aspartyl-tRNA(Asp) + AMP + diphosphate
- CysS, Cysteinyl-tRNA synthetase (COG0215; EC 6.1.1.16): CDG81_RS01770 (WP_043576284.1, 465 aa), CDG81_RS14280 (WP_043574801.1, 411 aa)
  tRNA(Cys) + L-cysteine + ATP = L-cysteinyl-tRNA(Cys) + AMP + diphosphate
- GatA, Asp-tRNAAsn/Glu-tRNAGln amidotransferase A subunit or related amidase (COG0154; EC 6.3.5.7): CDG81_RS06840 (WP_043572317.1, 515 aa), CDG81_RS11705 (WP_052428117.1, 484 aa), CDG81_RS14125 (WP_043574846.1, 491 aa), CDG81_RS15400 (WP_043574465.1, 462 aa)
  L-glutamyl-tRNA(Gln) + L-glutamine + ATP + H2O = L-glutaminyl-tRNA(Gln) + L-glutamate + ADP + phosphate + H(+)
- GatB, Asp-tRNAAsn/Glu-tRNAGln amidotransferase B subunit (COG0064): CDG81_RS06850 (WP_043572312.1, 502 aa)
- GatC, Asp-tRNAAsn/Glu-tRNAGln amidotransferase C subunit (COG0721): CDG81_RS06835 (WP_043572320.1, 99 aa)
- GRS1, Glycyl-tRNA synthetase (COG0423; EC 6.1.1.14): CDG81_RS06270 (WP_043577743.1, 461 aa)
  tRNA(Gly) + glycine + ATP = glycyl-tRNA(Gly) + AMP + diphosphate
- HisS, Histidyl-tRNA synthetase (COG0124; EC 6.1.1.21): CDG81_RS03715 (WP_043575653.1, 431 aa), CDG81_RS15260 (WP_232512767.1, 367 aa), CDG81_RS24605 (WP_232512766.1, 90 aa)
  tRNA(His) + L-histidine + ATP = L-histidyl-tRNA(His) + AMP + diphosphate + H(+)
- IleS, Isoleucyl-tRNA synthetase (COG0060; EC 6.1.1.5): CDG81_RS07910 (WP_043572020.1, 1064 aa)
  tRNA(Ile) + L-isoleucine + ATP = L-isoleucyl-tRNA(Ile) + AMP + diphosphate
- LeuS, Leucyl-tRNA synthetase (COG0495; EC 6.1.1.4): CDG81_RS23010 (WP_043569651.1, 970 aa)
  tRNA(Leu) + L-leucine + ATP = L-leucyl-tRNA(Leu) + AMP + diphosphate
- LysU, Lysyl-tRNA synthetase (class II) (COG1190; EC 6.1.1.6): CDG81_RS01615 (WP_043569275.1, 504 aa)
  tRNA(Lys) + L-lysine + ATP = L-lysyl-tRNA(Lys) + AMP + diphosphate
- MetG, Methionyl-tRNA synthetase (COG0143; EC 6.1.1.10): CDG81_RS18940 (WP_043570734.1, 597 aa)
  tRNA(Met) + L-methionine + ATP = L-methionyl-tRNA(Met) + AMP + diphosphate
- PheS, Phenylalanyl-tRNA synthetase alpha subunit (COG0016; EC 6.1.1.20): CDG81_RS09880 (WP_043571584.1, 355 aa)
  tRNA(Phe) + L-phenylalanine + ATP = L-phenylalanyl-tRNA(Phe) + AMP + diphosphate + H(+)
- PheT, Phenylalanyl-tRNA synthetase beta subunit (COG0072; EC 6.1.1.20): CDG81_RS09885 (WP_043571583.1, 830 aa)
  tRNA(Phe) + L-phenylalanine + ATP = L-phenylalanyl-tRNA(Phe) + AMP + diphosphate + H(+)
- ProS, Prolyl-tRNA synthetase (COG0442; EC 6.1.1.15): CDG81_RS07565 (WP_043572111.1, 582 aa)
  tRNA(Pro) + L-proline + ATP = L-prolyl-tRNA(Pro) + AMP + diphosphate
- SerS, Seryl-tRNA synthetase (COG0172; EC 6.1.1.11): CDG81_RS00705 (WP_043569468.1, 419 aa)
  (1) tRNA(Ser) + L-serine + ATP = L-seryl-tRNA(Ser) + AMP + diphosphate + H(+). (2) tRNA(Sec) + L-serine + ATP = L-seryl-tRNA(Sec) + AMP + diphosphate + H(+)
- TrpS, Tryptophanyl-tRNA synthetase (COG0180; EC 6.1.1.2): CDG81_RS19050 (WP_043570701.1, 347 aa)
  tRNA(Trp) + L-tryptophan + ATP = L-tryptophyl-tRNA(Trp) + AMP + diphosphate + H(+)
- TyrS, Tyrosyl-tRNA synthetase (COG0162; EC 6.1.1.1): CDG81_RS09935 (WP_043571577.1, 424 aa)
  tRNA(Tyr) + L-tyrosine + ATP = L-tyrosyl-tRNA(Tyr) + AMP + diphosphate + H(+)
- ThrS, Threonyl-tRNA synthetase (COG0441; EC 6.1.1.3): CDG81_RS15430 (WP_198319331.1, 687 aa)
  tRNA(Thr) + L-threonine + ATP = L-threonyl-tRNA(Thr) + AMP + diphosphate + H(+)
- ValS, Valyl-tRNA synthetase (COG0525; EC 6.1.1.9): CDG81_RS05855 (WP_043577226.1, 882 aa)
  tRNA(Val) + L-valine + ATP = L-valyl-tRNA(Val) + AMP + diphosphate
Not found in this genome: AsnS (COG0017), GlyS (COG0751), GlyQ (COG0752), LysS (COG1384), SepRS (COG2024)
